Lipoprotein biosynthesis (N-acyl transfer) in Mycolicibacterium tusciae

Class: Protein modification. Proteins placed by automatic annotation (unreviewed entries).

Member: apolipoprotein N-acyltransferase (EC 2.3.1.269). Genes: lnt (BST47_00485, A0A1X0K1B3)
  N-terminal S-1,2-diacyl-sn-glyceryl-L-cysteinyl-[lipoprotein] + a glycerophospholipid = N-acyl-S-1,2-diacyl-sn-glyceryl-L-cysteinyl-[lipoprotein] + a 2-acyl-sn-glycero-3-phospholipid + H(+) [RHEA:48228]
